# Pyruvate metabolism - Streptococcus lingualis
KEGG pathway slin00620
Organism: Streptococcus lingualis (Prokaryotes > Bacteria > Bacilli > Streptococcus)
Derived from the reference map by orthology, which does not show that the pathway is active here.
Only part of this genome's gene assignments is listed here.
Class: Metabolism > Carbohydrate metabolism

Reactions:
- Enzyme N6-(dihydrolipoyl)lysine <=> Enzyme N6-(lipoyl)lysine. Enzyme N6-(dihydrolipoyl)lysine + NAD+ <=> Enzyme N6-(lipoyl)lysine + NADH + H+ (R07618, EC 1.8.1.4). Catalysed by dihydrolipoyl dehydrogenase: lpdA (SM123_05615).
- Phosphoenolpyruvate => Oxaloacetate. Orthophosphate + Oxaloacetate <=> H2O + Phosphoenolpyruvate + CO2 (R00345, EC 4.1.1.31). Catalysed by phosphoenolpyruvate carboxylase: ppc (SM123_03985).
- Acetyl-CoA <=> Acetyl phosphate. Acetyl-CoA + Orthophosphate <=> CoA + Acetyl phosphate (R00230, EC 2.3.1.8). Catalysed by phosphate acetyltransferase: pta (SM123_05905).
- Phosphoenolpyruvate => Pyruvate. ATP + Pyruvate <=> ADP + Phosphoenolpyruvate (R00200, EC 2.7.1.40). Catalysed by pyruvate kinase: pyk (SM123_06930).
- Pyruvate => Acetyl phosphate. Pyruvate + Orthophosphate + Oxygen <=> Acetyl phosphate + Hydrogen peroxide + CO2 (R00207, EC 1.2.3.3). Catalysed by pyruvate oxidase: spxB (SM123_02230).
- Acetyl phosphate => Acetate. Acetyl phosphate + H2O <=> Acetate + Orthophosphate (R00317, EC 3.6.1.7). Catalysed by acylphosphatase: SM123_03000.
- Acetyl-CoA + Formate <=> Pyruvate. Acetyl-CoA + Formate <=> CoA + Pyruvate (R00212, EC 2.3.1.54). Catalysed by formate C-acetyltransferase: pflB (SM123_02090).
- Acetyl-CoA => Malonyl-CoA. ATP + Acetyl-CoA + HCO3- <=> ADP + Orthophosphate + Malonyl-CoA (R00742, EC 6.4.1.2). Catalysed by acetyl-CoA carboxylase carboxyl transferase subunit beta: accD (SM123_08605); acetyl-CoA carboxylase biotin carboxyl carrier protein: accB (SM123_08620).
- Phosphoenolpyruvate => Pyruvate. Nucleoside triphosphate + Pyruvate <=> NDP + Phosphoenolpyruvate (R02320, EC 2.7.1.40). Catalysed by pyruvate kinase: pyk.
- (S)-Lactate <=> Pyruvate. (S)-Lactate + NAD+ <=> Pyruvate + NADH + H+ (R00703, EC 1.1.1.27). Catalysed by L-lactate dehydrogenase: SM123_07595.
- (S)-Lactate <=> (R)-Lactate (R01450, EC 5.1.2.1). Catalysed by lactate racemase: larA (SM123_01950).
- Acetaldehyde <=> Acetyl-CoA. Acetaldehyde + CoA + NAD+ <=> Acetyl-CoA + NADH + H+ (R00228, EC 1.2.1.10). Catalysed by acetaldehyde dehydrogenase / alcohol dehydrogenase: adhE (SM123_00450).
- Ethanol <=> Acetaldehyde. Ethanol + NAD+ <=> Acetaldehyde + NADH + H+ (R00754, EC 1.1.1.1). Catalysed by acetaldehyde dehydrogenase / alcohol dehydrogenase: adhE; alcohol dehydrogenase, propanol-preferring: adhP (SM123_08570).

Modules complete in this genome:
- Phosphate acetyltransferase-acetate kinase pathway, acetyl-CoA => acetate (M00579)
